CCN1
Organism: Homo sapiens
Evidence: text mining, prediction, high-throughput screens or automatic expansion of pathway diagrams; not curated as such by hand
Identifier: O00622
Protein name: CCN family member 1

Text-mined or predicted regulation:
SMAD3 (SMAD family member 3) induces transcription of CCN1 [GEREDB, TFactS, DoRothEA confidence D; PMID 15955090, 16616811]
FOS (Protein c-Fos) induces transcription of CCN1 [ExTRI; PMID 2062642]
FOXA2 (Hepatocyte nuclear factor 3-beta) induces transcription of CCN1 [GEREDB; PMID 15782120]
HIF1A (Hypoxia-inducible factor 1-alpha) induces transcription of CCN1 [ExTRI, GEREDB; PMID 21029732]
PGR (Progesterone receptor) induces transcription of CCN1 [GEREDB; PMID 12374462]
TCF4 (Transcription factor 4) induces transcription of CCN1 [ExTRI; PMID 22540002]
TP53 (Cellular tumor antigen p53) induces transcription of CCN1 [GEREDB; PMID 19180570]
Transcription factors without a cited paper, each regulates transcription of CCN1: BCL11A, JUND, TAF7 [ENCODE-proximal]; CEBPA, CTCF, FOXA1, FOXP1, MITF, STAT1, TFAP2C [PAZAR, DoRothEA confidence D]; E2F1 [ENCODE-proximal, RegNetwork, TRED, DoRothEA confidence D]; E2F7 [ReMap, DoRothEA confidence D]